Organism: Actinacidiphila glaucinigra. Proteins placed by automatic annotation (unreviewed entries).

Other members. Genes: SAMN05216252_120151 (A0A239LQU6)

Pathway: phytoene biosynthesis (carotenoid biosynthesis) in Actinacidiphila glaucinigra.
